EMBL GEMs Paenibacillus apiarius NRRL B 23460: genome-scale metabolic model of Paenibacillus apiarius NRRL B 23460
Built automatically with CarveMe from the RefSeq genome (Machado et al. 2018, PMID 30192979).

The model has 1676 reactions, 1220 metabolites and 899 genes. Metabolites by compartment: cytosol 843, periplasm 190, extracellular space 187.
The model file names no subsystems; reactions are grouped by the subsystem or pathway that their identifiers have in BiGG, VMH, KEGG or MetaCyc, so a group may be only a fragment of its pathway.

Subsystems (reactions, genes):
- Exchange and demand reactions: 191, 0
- Glycerophospholipid metabolism: 133, 18
- Transport, Inner Membrane: 132, 66
- Cofactor and Prosthetic Group Biosynthesis: 116, 110
- Cell Envelope Biosynthesis: 112, 52
- Transport: 96, 133
- Nucleotide Salvage Pathway: 90, 50
- Transport, Outer Membrane Porin: 85, 3
- Alternate Carbon Metabolism: 84, 84
- Membrane Lipid Metabolism: 49, 21
- Transport, extracellular: 35, 29
- Arginine and proline metabolism: 27, 32
- Inorganic Ion Transport and Metabolism: 26, 15
- Amino acids and related molecules: 24, 20
- Tyrosine, Tryptophan, and Phenylalanine Metabolism: 21, 25
- Purine and Pyrimidine Biosynthesis: 20, 21
- Reactions with no subsystem: 19, 17
- Glycolysis / Gluconeogenesis: 18, 24
- Valine, leucine, and isoleucine metabolism: 17, 17
- Methionine Metabolism: 17, 12
- Oxidative Phosphorylation: 16, 21
- Murein Recycling: 14, 8
- Threonine and Lysine Metabolism: 14, 20
- Cysteine Metabolism: 13, 15
- Citric Acid Cycle: 12, 15
- Nucleotides and nucleic acids: 11, 6
- Murein Biosynthesis: 11, 6
- Folate Metabolism: 11, 9
- Glycine and Serine Metabolism: 11, 11
- Pentose phosphate pathway: 11, 10
- Transport, Outer Membrane: 10, 3
- Nitrogen metabolism: 10, 6
- Membrane Metabolism: 9, 4
- Histidine metabolism: 8, 11
- Lipids: 7, 12
- Pyruvate metabolism: 7, 7
- Valine, leucine and isoleucine degradation: 7, 8
- Carbohydrates and related molecules: 6, 7
- Energy Metabolism: 6, 4
- 4 hydroxyphenylacetate catabolism: 5, 2
- Aromatic Compounds Degradation, B Ketoadipate pathway: 5, 2
- Amino Acid Metabolism: 5, 4
- Alanine and Aspartate Metabolism: 5, 10
- Vitamins and Cofactor Biosynthesis: 5, 6
- Butanoate metabolism: 4, 4
- Methylglyoxal Metabolism: 4, 6
- Membrane bioenergetics: 4, 14
- Fatty acid synthesis: 4, 7
- Fructose and mannose metabolism: 4, 6
- Galactose metabolism: 4, 2
- Central Metabolism: 4, 6
- Glutamate metabolism: 4, 8
- Anaplerotic Reactions: 4, 5
- NAD Metabolism: 4, 4
- Xylan Metabolism: 4, 2
- Aromatic Acid Breakdown: 3, 3
- Fatty Acid Degradation: 3, 5
- Nucleotide Metabolism: 3, 3
- TCA cycle: 3, 3
- Sulfur metabolism: 3, 1
- Fatty acid activation: 3, 2
- Fatty Acid Metabolism: 3, 0
- Glyoxylate and dicarboxylate metabolism: 3, 3
- Mannan Metabolism: 3, 1
- Tyrosine metabolism: 2, 1
- Propanoate metabolism: 2, 1
- Nucleotides: 2, 2
- Coenzymes and prosthetic groups: 2, 2
- Glycerolipid metabolism: 2, 2
- Tryptophan metabolism: 2, 5
- Purine metabolism: 2, 1
- Starch and sucrose metabolism: 2, 3
- Pyrimidine metabolism: 2, 2
- Folate biosynthesis: 2, 2
- Riboflavin metabolism: 2, 2
- Respiratory chain: 2, 0
- Glucan Metabolism: 2, 1
- Glyoxylate Metabolism: 2, 3
- Nitrite metabolism: 2, 2
- Mannitol Metabolism: 2, 1
- Biomass and maintenance functions: 2, 3
- Pentose and glucuronate interconversions: 2, 1
- Glycine, serine, alanine, and threonine metabolism: 2, 1
- Benzoate degradation: 1, 2
- Carbohydrate Metabolism: 1, 1
- Vitamins & Cofactor Biosynthesis: 1, 1
- Purine metabolism (De novo): 1, 2
- Stickland Reaction: 1, 1
- Urea cycle/amino group metabolism: 1, 1
- Cellulose Metabolism: 1, 1
- Alternate Carbon and Nitrogen source, Amines and Polyamines Metabolism: 1, 1
- Other Amino Acid Metabolism: 1, 1
- UTP/CTP de novo Synthesis: 1, 1
- Iron uptake and metabolism: 1, 0
- Photosynthesis: 1, 0
- Glycine, serine and threonine metabolism: 1, 0
- One carbon pool by folate: 1, 0
- Putative Transporters: 1, 1
- Glutathione metabolism: 1, 1
- Fatty acid elongation: 1, 7
- Laminarine Metabolism: 1, 1
- 1 2 Propanediol Catabolism: 1, 2
- Inositol Metabolism: 1, 1
- Nicotinate and nicotinamide metabolism: 1, 1
- Nitrate Reduction Pathway: 1, 0
- Photorespiration/Glyoxylate Degredation: 1, 1
- Calvin cycle/Pentose phosphate pathway: 1, 1
- Starch metabolism: 1, 1
- Carbon fixation: 1, 0
- Secondary transporters: 1, 1
- Glycogen and sucrose metabolism: 1, 1
- Alanine, aspartate and glutamate metabolism: 1, 0
- Oxidoreduction of electron transfer metabolites: 1, 1
- FUM transport: 1, 2
- Phosphate and sulfur: 1, 1
- Lipopolysaccharide biosynthesis: 1, 1
- Cofactor and Prosthetic Group Metabolism: 1, 4
- Thiamine metabolism: 1, 0
- Aminosugar metabolism: 1, 1

Biomass reaction Biomass reaction: 0.000215957 10-Formyltetrahydrofolate + 0.497466 L-Alanine + 0.000215957 S-Adenosyl-L-methionine + 0.286451 L-Arginine + 0.233442 L-Asparagine + 0.233442 L-Aspartate + 52.4155 ATP + 0.00504062 Calcium + 0.00504062 Chloride + 0.000557809 Coenzyme A + 9.68419e-05 Co2+ + 0.129292 CTP + 0.000686609 Cu2+ + 0.0886878 L-Cysteine + 0.0253397 DATP + 0.0261638 DCTP + 0.0261638 DGTP + 0.0253397 DTTP + 0.000215957 Flavin adenine dinucleotide oxidized + 0.00650293 Fe2+ + 0.00756142 Fe3+ + 0.254849 L-Glutamine + 0.254849 L-Glutamate + 0.59329 Glycine + 0.208303 GTP + 47.0666 H2O + 0.0917461 L-Histidine + 0.281354 L-Isoleucine + 0.189029 Potassium + 0.436303 L-Leucine + 0.332324 L-Lysine + 0.148832 L-Methionine + 0.00840103 Magnesium + 0.000215957 5,10-Methylenetetrahydrofolate + 0.000669178 Mn2+ + 9.68419e-05 Menaquinol 8 + 0.00177318 Nicotinamide adenine dinucleotide + 0.000432883 Nicotinamide adenine dinucleotide phosphate + 0.179414 L-Phenylalanine + 0.214074 L-Proline + 0.000215957 Pyridoxal 5'-phosphate + 0.000215957 Riboflavin + 0.208977 L-Serine + 0.004201 Sulfate + 0.000215957 5,6,7,8-Tetrahydrofolate + 0.000215957 Thiamine diphosphate + 0.245675 L-Threonine + 0.0550478 L-Tryptophan + 0.133541 L-Tyrosine + 0.0968419 Undecaprenyl-diphospho-N-acetylmuramoyl-(N-acetylglucosamine)-L-ala-D-glu-meso-2,6-diaminopimeloyl-D-ala-D-ala + 0.139553 UTP + 0.409798 L-Valine + 0.000330231 Zinc => 52.2462 ADP + 52.2462 H+ + 52.242 Phosphate + 0.749462 Diphosphate